L-valine biosynthesis in Pedobacter rhizosphaerae

Class: Amino-acid biosynthesis. Proteins placed by automatic annotation (unreviewed entries).

Sub-pathway: L-valine from pyruvate
Step 1 of 4: acetolactate synthase (EC 2.2.1.6). Genes: SAMN04488023_108104 (A0A1H9NSQ0), SAMN04488023_108105 (A0A1H9NUT3)
  2 pyruvate + H(+) = (2S)-2-acetolactate + CO2 [RHEA:25249]
Step 2 of 4: ketol-acid reductoisomerase (NADP(+)) (EC 1.1.1.86); ketol-acid reductoisomerase [NAD(P)(+)] (EC 1.1.1.383). Genes: ilvC (SAMN04488023_108103, A0A1H9NTQ7)
  (2R)-2,3-dihydroxy-3-methylbutanoate + NADP(+) = (2S)-2-acetolactate + NADPH + H(+) [RHEA:22068]
  (2R,3R)-2,3-dihydroxy-3-methylpentanoate + NADP(+) = (S)-2-ethyl-2-hydroxy-3-oxobutanoate + NADPH + H(+) [RHEA:13493]
Step 3 of 4: dihydroxy-acid dehydratase (EC 4.2.1.9). Genes: ilvD (SAMN04488023_108107, A0A1H9NTR0)
  (2R,3R)-2,3-dihydroxy-3-methylpentanoate = (S)-3-methyl-2-oxopentanoate + H2O [RHEA:27694]
  (2R)-2,3-dihydroxy-3-methylbutanoate = 3-methyl-2-oxobutanoate + H2O [RHEA:24809]
Step 4 of 4: branched-chain-amino-acid transaminase (EC 2.6.1.42). Genes: SAMN04488023_104241 (A0A1H9LQ68)
  L-isoleucine + 2-oxoglutarate = (S)-3-methyl-2-oxopentanoate + L-glutamate [RHEA:24801]
  L-leucine + 2-oxoglutarate = 4-methyl-2-oxopentanoate + L-glutamate [RHEA:18321]
  L-valine + 2-oxoglutarate = 3-methyl-2-oxobutanoate + L-glutamate [RHEA:24813]
